# RIG-I-like receptor signaling pathway - Pituophis catenifer annectens (San Diego gophersnake)
KEGG pathway pcae04622
Organism: Pituophis catenifer annectens (San Diego gophersnake) (Eukaryotes > Animals > Reptiles > Squamata)
Projected from a reference pathway through KEGG orthologs, so not all of it need apply to this organism.
Class: Organismal Systems > Immune system

Specific families of pattern recognition receptors are responsible for detecting viral pathogens and generating innate immune responses. Non-self RNA appearing in a cell as a result of intracellular viral replication is recognized by a family of cytosolic RNA helicases termed RIG-I-like receptors (RLRs). The RLR proteins include RIG-I, MDA5, and LGP2 and are expressed in both immune and nonimmune cells. Upon recognition of viral nucleic acids, RLRs recruit specific intracellular adaptor proteins to initiate signaling pathways that lead to the synthesis of type I interferon and other inflammatory cytokines, which are important for eliminating viruses.

## Interactions and regulation (reference wiring, genes placed by orthology)
- 139312746 [TRIM25] activates RIGI by ubiquitination.
- CYLD/139314566 [CYLD] inhibits RIGI.
- RNF125 inhibits RIGI by ubiquitination.
- 139322360 [ISG15] binds RIGI.
- The complex of ATG5 + ATG12 binds RIGI.
- DDX3X binds TBK1.
- ADAR inhibits RNA.
- TKFC inhibits IFIH1.
- RNF125 inhibits IFIH1 by ubiquitination.
- TRADD binds TRAF3, TANK and the complex of FADD + RIPK1.
- TRAF3 binds TANK.
- TANK activates IKBKG.
- The complex of TBK1 + IKBKG activates IRF7 by phosphorylation.
- IRF7 induces expression of 139310344 [IFNK] group (139310344 [IFNK], 139310346 [IFNK], 139310349 [IFNK], 139310352 [IFNK]).
- TRAF2/139309345 [TRAF2] activates MAP3K7.
- MAP3K7 indirectly activates NFKB1/RELA and MAPK13 group (MAPK13, MAPK14, MAPK11, MAPK12).
- NFKB1/RELA induces expression of 139310344 [IFNK] group, 139309344 [TNF] and IL12B.
- FADD activates CASP10.
- CASP10 indirectly activates the complex of CHUK + IKBKG.
- NFKBIB/NFKBIA dissociates from NFKB1/RELA.
- TRAF6 activates MAP3K1.
- MAP3K1 indirectly activates NFKB1/RELA, MAPK9/MAPK8/MAPK10 and MAPK13 group.

## Genes
- TKFC (139308338): triose/dihydroxyacetone kinase / FAD-AMP lyase (cyclizing) [K00863; EC 2.7.1.28, 2.7.1.29, 4.6.1.15]
- FADD (139327676): FAS-associated death domain protein [K02373]
- NFKB1 (139320752): (RefSeq) nuclear factor NF-kappa-B p105 subunit [K02580]
- NFKBIB (139320976): (RefSeq) NF-kappa-B inhibitor beta [K02581]
- RIPK1 (139316000): (RefSeq) receptor-interacting serine/threonine-protein kinase 1 [K02861; EC 2.7.11.1]
- 139309344: tumor necrosis factor superfamily, member 2 [K03156]
- TRADD (139323626): tumor necrosis factor receptor type 1-associated DEATH domain protein [K03171]
- 139309345: TNF receptor-associated factor 2 [K03173; EC 2.3.2.27]
- TRAF2 (139325827): TNF receptor-associated factor 2 [K03173; EC 2.3.2.27]
- TRAF3 (139308121): TNF receptor-associated factor 3 [K03174]
- TRAF6 (139307859): TNF receptor-associated factor 6 [K03175; EC 2.3.2.27]
- CASP10 (139309106): caspase 10 [K04400; EC 3.4.22.63]
- MAP3K1 (139311442): (RefSeq) mitogen-activated protein kinase kinase kinase 1 [K04416; EC 2.7.11.25]
- MAP3K7 (139308897): (RefSeq) mitogen-activated protein kinase kinase kinase 7 isoform X1 [K04427; EC 2.7.11.25]
- MAPK9 (139312456): (RefSeq) mitogen-activated protein kinase 9 [K04440; EC 2.7.11.24]
- MAPK8 (139316610): (RefSeq) mitogen-activated protein kinase 8 isoform X1 [K04440; EC 2.7.11.24]
- MAPK10 (139320656): (RefSeq) mitogen-activated protein kinase 10 isoform X1 [K04440; EC 2.7.11.24]
- MAPK13 (139314151): (RefSeq) mitogen-activated protein kinase 13 [K04441; EC 2.7.11.24]
- MAPK14 (139315298): (RefSeq) mitogen-activated protein kinase 14 isoform X1 [K04441; EC 2.7.11.24]
- MAPK11 (139319027): (RefSeq) mitogen-activated protein kinase 11 [K04441; EC 2.7.11.24]
- MAPK12 (139319137): (RefSeq) mitogen-activated protein kinase 12 [K04441; EC 2.7.11.24]
- CHUK (139316438): (RefSeq) inhibitor of nuclear factor kappa-B kinase subunit alpha isoform X1 [K04467; EC 2.7.11.10]
- NFKBIA (139308013): (RefSeq) NF-kappa-B inhibitor alpha [K04734]
- RELA (139321545): (RefSeq) transcription factor p65 [K04735]
- TBK1 (139318995): (RefSeq) serine/threonine-protein kinase TBK1 [K05410; EC 2.7.11.10]
- IL12B (139310241): interleukin 12B [K05425]
- 139310344: interferon alpha-8-like [K05441]
- 139310346: interferon alpha-2-like [K05441]
- 139310349: interferon alpha-8-like [K05441]
- 139310352: interferon alpha-8-like [K05441]
- IKBKG (139312951): (RefSeq) NF-kappa-B essential modulator isoform X1 [K07210]
- ATG12 (139311309): ubiquitin-like protein ATG12 [K08336]
- ATG5 (139324047): autophagy-related protein 5 [K08339]
- 139314566: ubiquitin carboxyl-terminal hydrolase CYLD [K08601; EC 3.4.19.12]
- CYLD (139323771): ubiquitin carboxyl-terminal hydrolase CYLD [K08601; EC 3.4.19.12]
- IRF7 (139308807): (RefSeq) interferon regulatory factor 7 isoform X1 [K09447]
- PIN1 (139310794): peptidyl-prolyl cis-trans isomerase NIMA-interacting 1 [K09578; EC 5.2.1.8]
- 139312746: E3 ubiquitin/ISG15 ligase TRIM25-like isoform X1 [K10652; EC 2.3.2.27]
- DDX3X (139317227): (RefSeq) ATP-dependent RNA helicase DDX3X isoform X1 [K11594; EC 5.6.2.7]
- 139322360: ubiquitin cross-reactive protein [K12159]
- RNF125 (139315845): E3 ubiquitin-protein ligase RNF125 [K12170; EC 2.3.2.27]
- RIGI (139311151): ATP-dependent RNA helicase DDX58 [K12646; EC 5.6.2.6]
- IFIH1 (139327215): interferon-induced helicase C domain-containing protein 1 [K12647; EC 5.6.2.6]
- TANK (139327221): TRAF family member-associated NF-kappa-B activator [K12650]
- NLRX1 (139323050): NLR family member X1 [K12653]
- ADAR (139322346): double-stranded RNA-specific adenosine deaminase [K12968; EC 3.5.4.37]
